L-serine biosynthesis in Syphacia muris

Class: Amino-acid biosynthesis. Proteins placed by automatic annotation (unreviewed entries).

Sub-pathway: L-serine from 3-phospho-D-glycerate
Step 2 of 3: phosphoserine transaminase (EC 2.6.1.52). Genes: A0A0N5AQR2
  O-phospho-L-serine + 2-oxoglutarate = 3-phosphooxypyruvate + L-glutamate [RHEA:14329]
  4-(phosphooxy)-L-threonine + 2-oxoglutarate = (R)-3-hydroxy-2-oxo-4-phosphooxybutanoate + L-glutamate [RHEA:16573]

Not placed at a step:
Other members. Genes: A0A0N5APV6
